# alpha-Linolenic acid metabolism - Neisseria subflava
KEGG pathway nsf00592
Organism: Neisseria subflava (Prokaryotes > Bacteria > Betaproteobacteria > Neisseria)
Projected from a reference pathway through KEGG orthologs, so not all of it need apply to this organism.
Class: Metabolism > Lipid metabolism

Reactions:
* Phosphatidylcholine => (9Z,12Z,15Z)-Octadecatrienoic acid. Phosphatidylcholine + H2O <=> 1-Acyl-sn-glycero-3-phosphocholine + (9Z,12Z,15Z)-Octadecatrienoic acid (R07859, EC 3.1.1.4). Catalysed by phospholipase A1/A2: FAH66_07025.
* Phosphatidylcholine => (9Z,12Z,15Z)-Octadecatrienoic acid. Phosphatidylcholine + H2O <=> 2-Acyl-sn-glycero-3-phosphocholine + (9Z,12Z,15Z)-Octadecatrienoic acid (R07860, EC 3.1.1.32). Catalysed by phospholipase A1/A2: FAH66_07025.
